Coenzyme metabolism > FMN/FAD biosynthesis
Petunia axillaris, MapMan bin assignment (PLAZA 5.0)

Identifier: 7.10
Parent bin: Coenzyme metabolism
Child terms with annotated genes: Coenzyme metabolism > FMN/FAD biosynthesis > ribitol kinase (1); Coenzyme metabolism > FMN/FAD biosynthesis > FMN hydrolase (1); Coenzyme metabolism > FMN/FAD biosynthesis > FAD synthetase (RibF) (1); Coenzyme metabolism > FMN/FAD biosynthesis > FAD pyrophosphatase (1); Coenzyme metabolism > FMN/FAD biosynthesis > monofunctional GTP cyclohydrolase II (RibA) (1); Coenzyme metabolism > FMN/FAD biosynthesis > bifunctional GTP cyclohydrolase II (RibA) and DHBP synthase (RibB) (1); Coenzyme metabolism > FMN/FAD biosynthesis > pyrimidine deaminase (PyrD) (1); Coenzyme metabolism > FMN/FAD biosynthesis > pyrimidine reductase (PyrR) (1); Coenzyme metabolism > FMN/FAD biosynthesis > pyrimidine phosphatase (PyrP) (1); Coenzyme metabolism > FMN/FAD biosynthesis > lumazine synthase (RibE) (1); Coenzyme metabolism > FMN/FAD biosynthesis > riboflavin synthase (RibC) (1); Coenzyme metabolism > FMN/FAD biosynthesis > riboflavin kinase (1)

Coenzyme metabolism > FMN/FAD biosynthesis > ribitol kinase (1):
Peaxi162Scf00050g00633

Coenzyme metabolism > FMN/FAD biosynthesis > FMN hydrolase (1):
Peaxi162Scf00156g00413

Coenzyme metabolism > FMN/FAD biosynthesis > FAD synthetase (RibF) (1):
Peaxi162Scf00681g00221

Coenzyme metabolism > FMN/FAD biosynthesis > FAD pyrophosphatase (1):
Peaxi162Scf00258g00623

Coenzyme metabolism > FMN/FAD biosynthesis > monofunctional GTP cyclohydrolase II (RibA) (1):
Peaxi162Scf00406g00011

Coenzyme metabolism > FMN/FAD biosynthesis > bifunctional GTP cyclohydrolase II (RibA) and DHBP synthase (RibB) (1):
Peaxi162Scf00299g01141

Coenzyme metabolism > FMN/FAD biosynthesis > pyrimidine deaminase (PyrD) (1):
Peaxi162Scf00020g00235

Coenzyme metabolism > FMN/FAD biosynthesis > pyrimidine reductase (PyrR) (1):
Peaxi162Scf00048g00311

Coenzyme metabolism > FMN/FAD biosynthesis > pyrimidine phosphatase (PyrP) (1):
Peaxi162Scf00119g00811

Coenzyme metabolism > FMN/FAD biosynthesis > lumazine synthase (RibE) (1):
Peaxi162Scf00459g00125

Coenzyme metabolism > FMN/FAD biosynthesis > riboflavin synthase (RibC) (1):
Peaxi162Scf00132g00233

Coenzyme metabolism > FMN/FAD biosynthesis > riboflavin kinase (1):
Peaxi162Scf00355g00915
